Glycine, serine and threonine metabolism in Brucella suis biovar 1 (strain 1330)
Subsystem of Path2Models BMID000000140790, a genome-scale metabolic model of Brucella suis biovar 1 (strain 1330). It holds 32 reactions and 29 genes.
The model assigns no subsystems; reactions are grouped by the KEGG pathway of their KEGG reaction, so a group may be only a fragment of its pathway. Arrows are two-way because the pipeline did not curate directions.

- ATP + L-aspartate(1-) <=> 4-phosphonato-L-aspartic acid(2-) + ADP in the intracellular. ATP:L-aspartate 4-phosphotransferase (EC 2.7.2.4), encoded by BR_RS08615 [BR1871].
- H(+) + 4-phosphonato-L-aspartic acid(2-) + NADPH <=> L-aspartate 4-semialdehyde + NADP(+) + phosphate in the intracellular. L-Aspartate-4-semialdehyde:NADP+ oxidoreductase (phosphorylating) (EC 1.2.1.11), encoded by BR_RS14185 [BRA0887].
- H(+) + NADH(2-) + L-aspartate 4-semialdehyde <=> L-homoserine zwitterion + NAD(+) in the intracellular. L-Homoserine:NAD+ oxidoreductase (EC 1.1.1.3), encoded by BR_RS05895 [BR1274].
- H(+) + O-phosphonato-L-homoserine(2-) + ADP <=> ATP + L-homoserine zwitterion in the intracellular. ATP:L-homoserine O-phosphotransferase (EC 2.7.1.39), encoded by BR_RS02200 [BR0476].
- H(+) + L-aspartate 4-semialdehyde + NADPH <=> L-homoserine zwitterion + NADP(+) in the intracellular. L-homoserine:NADP+ oxidoreductase (EC 1.1.1.3), encoded by BR_RS05895 [BR1274].
- H2O + betaine aldehyde + NADP(+) <=> 2 H(+) + betaine + NADPH in the intracellular. p-Cumic alcohol:NADP+ oxidoreductase (EC 1.2.1.8), encoded by betB [BR0552].
- H2O + betaine aldehyde + NAD(+) <=> 2 H(+) + NADH(2-) + betaine in the intracellular. p-cumic alcohol:NAD+ oxidoreductase (EC 1.2.1.3, 1.2.1.8), encoded by betB [BR0552].
- homocysteine zwitterion + betaine <=> N,N-dimethylglycine zwitterion + L-methionine zwitterion in the intracellular. Trimethylaminoacetate:L-homosysteine S-methyltransferase (EC 2.1.1.5), encoded by metH [BR0188].
- H(+) + NADH(2-) + 3-phospho-hydroxypyruvate <=> 3-phospho-D-glycerate + NAD(+) in the intracellular. 3-Phospho-D-glycerate:NAD+ 2-oxidoreductase (EC 1.1.1.95), encoded by serA [BR1685] or serA [BRA0453].
- 3-phospho-D-glycerate <=> 2-phospho-D-glycerate in the intracellular. 2-Phospho-D-glycerate 2,3-phosphomutase (EC 5.4.2.1, 5.4.2.4), encoded by BR_RS14970 [BRA1052].
- H(+) + NADH(2-) + 3-hydroxypyruvate <=> D-glycerate + NAD(+) in the intracellular. D-Glycerate:NAD+ 2-oxidoreductase (EC 1.1.1.26, 1.1.1.29, 1.1.1.79, 1.1.1.81), encoded by BR_RS00025 [BR0005] or BR_RS01655 [BR0355].
- H(+) + 3-hydroxypyruvate + NADPH <=> D-glycerate + NADP(+) in the intracellular. D-Glycerate:NADP+ 2-oxidoreductase (EC 1.1.1.79, 1.1.1.81, 1.1.1.92), encoded by BR_RS00025 [BR0005] or BR_RS01655 [BR0355].
- H(+) + betaine aldehyde + NADPH <=> NADP(+) + choline in the intracellular. R08558 (EC 1.1.1.-, 1.1.1.1), encoded by betA [BR0553].
- choline + an oxidized electron acceptor <=> AH2 + betaine aldehyde in the intracellular. choline:acceptor 1-oxidoreductase (EC 1.1.99.1), encoded by betA [BR0553].
- H(+) + NADH(2-) + betaine aldehyde <=> NAD(+) + choline in the intracellular. R08557 (EC 1.1.1.-, 1.1.1.1, 1.1.99.1), encoded by betA [BR0553].
- H(+) + NADH(2-) + lipoylprotein <=> dihydrolipoylprotein + NAD(+) in the intracellular. dihydrolipoylprotein:NAD+ oxidoreductase (EC 1.8.1.4), encoded by lpdA [BR1126] or lpdA [BR1918] or lpdA [BRA0527].
- NH4(+) + dihydrolipoylprotein + (6R)-5,10-methylenetetrahydrofolate <=> (6S)-5,6,7,8-tetrahydrofolate + S(8)-aminomethyldihydrolipoylprotein in the intracellular. S-aminomethyldihydrolipoylprotein:(6S)-tetrahydrofolate aminomethyltransferase (ammonia-forming) (EC 2.1.2.10), encoded by gcvT [BRA0727] or glyA [BR0765].
- CO(2) + S(8)-aminomethyldihydrolipoylprotein <=> glycine + lipoylprotein in the intracellular. glycine:lipoylprotein oxidoreductase (decarboxylating and acceptor-aminomethylating) (EC 1.4.4.2), encoded by gcvP [BRA0725].
- glycine + acetaldehyde <=> L-allothreonine zwitterion in the intracellular. L-Allothreonine acetaldehyde-lyase (EC 4.1.2.48, 4.1.2.49, 4.1.2.5), encoded by BR_RS10305 [BRA0052].
- H2O + sarcosine + dioxygen <=> hydrogen peroxide + glycine + formaldehyde in the intracellular. sarcosine:oxygen oxidoreductase (demethylating) (EC 1.5.3.1), encoded by BR_RS01055 [BR0229] or BR_RS01060 [BR0230] or BR_RS01065 [BR0231] or BR_RS01070 [BR0232].
- H2O + Electron-transferring flavoprotein + sarcosine <=> a reduced electron-transfer flavoprotein + glycine + formaldehyde in the intracellular. sarcosine:electron-transfer flavoprotein oxidoreductase (demethylating) (EC 1.5.8.3), encoded by BR_RS01055 [BR0229] or BR_RS01060 [BR0230] or BR_RS01065 [BR0231] or BR_RS01070 [BR0232].
- (6R)-5,10-methylenetetrahydrofolate + H2O + glycine <=> L-serine + (6S)-5,6,7,8-tetrahydrofolate in the intracellular. 5,10-Methylenetetrahydrofolate:glycine hydroxymethyltransferase (EC 2.1.2.1), encoded by glyA [BR0765] or gcvT [BRA0727].
- H2O + O-phospho-L-serine <=> L-serine + phosphate in the intracellular. O-phospho-L-serine phosphohydrolase (EC 3.1.3.2, 3.1.3.26, 3.1.3.3, 3.1.3.8), encoded by serB [BR1391].
- NH4(+) + pyruvate <=> L-serine in the intracellular. L-serine ammonia-lyase (EC 4.2.1.13, 4.3.1.15, 4.3.1.17, 4.3.1.19), encoded by BR_RS05450 [BR1175] or ilvA [BR1051].
- H(+) + CMP + 3-sn-phosphatidyl-L-serine <=> a CDP-diacylglycerol + L-serine in the intracellular. CDP-diacylglycerol:L-serine 3-phosphatidyltransferase (EC 2.7.8.8), encoded by pssA [BR0444].
- H2O + D-glyceraldehyde 3-phosphate + L-tryptophan zwitterion <=> L-serine + (1S,2R)-1-C-(indol-3-yl)glycerol 3-phosphate(2-) in the intracellular. L-serine hydro-lyase [adding 1-C-(indol-3-yl)glycerol 3-phosphate; L-tryptophan and glyceraldehyde-3-phosphate-forming] (EC 4.2.1.20), encoded by trpA [BR2108] or trpB [BR2110].
- L-serine + glyoxylate <=> glycine + 3-hydroxypyruvate in the intracellular. L-Serine:glyoxylate aminotransferase (EC 2.6.1.45), encoded by glyA [BR0765].
- glycine + acetaldehyde <=> L-threonine zwitterion in the intracellular. L-threonine acetaldehyde-lyase (glycine-forming) (EC 4.1.2.48, 4.1.2.5), encoded by BR_RS10305 [BRA0052].
- NH4(+) + 2-oxobutanoate <=> L-threonine zwitterion in the intracellular. L-threonine ammonia-lyase (2-oxobutanoate-forming) (EC 4.3.1.19), encoded by ilvA [BR1051].
- O-phosphonato-L-homoserine(2-) + H2O <=> L-threonine zwitterion + phosphate in the intracellular. O-phospho-L-homoserine phosphate-lyase (adding water;L-threonine-forming) (EC 4.2.3.1, 4.2.99.2), encoded by thrC [BR0484].
- H(+) + glycine + succinyl-CoA(5-) <=> CoA + CO(2) + 5-aminolevulinate in the intracellular. succinyl-CoA:glycine C-succinyltransferase (decarboxylating) (EC 2.3.1.37), encoded by hemA [BR0319].
- 2-oxoglutarate + O-phospho-L-serine <=> 3-phospho-hydroxypyruvate + L-glutamate in the intracellular. 3-Phosphoserine:2-oxoglutarate aminotransferase (EC 2.6.1.52), encoded by BR_RS07805 [BR1687].

Genes: BR_RS14970, betA, betB, serA, BR_RS10305, BR_RS08615, BR_RS07805, BR_RS01055, BR_RS01060, BR_RS01065, BR_RS01070, serB, glyA, gcvT, ilvA, thrC, BR_RS14185, BR_RS05450, BR_RS02200, gcvP, hemA, BR_RS05895, BR_RS00025, BR_RS01655, lpdA, pssA, trpA, trpB, metH